Protein translocation > nucleus > nucleocytoplasmic transport > cargo receptor activities > export karyopherin (XPO3/XPOT)
Durio zibethinus, MapMan bin assignment (PLAZA 5.0)

Identifier: 23.5.1.2.11
Parent bin: Protein translocation > nucleus > nucleocytoplasmic transport > cargo receptor activities

Genes assigned to this bin (2):
- Duzib160G0875
- Duzib235G0347
